# Redox homeostasis > thiol-based redox regulation > thioredoxin activities > Z-type thioredoxin

Organism: Malus domestica
Source: MapMan bin assignment (PLAZA 5.0)

Genes assigned to this bin (2):
- MD02G1283300
- MD07G1048800

Identifier: 10.4.3.7
Parent bin: Redox homeostasis > thiol-based redox regulation > thioredoxin activities
